Organism: Rhodococcus spelaei. Proteins placed by automatic annotation (unreviewed entries).

Sub-pathway: (R)-pantoate from 3-methyl-2-oxobutanoate
Step 1 of 2: 3-methyl-2-oxobutanoate hydroxymethyltransferase (EC 2.1.2.11). Genes: panB (FK531_08570, A0A541BML9)
  (6R)-5,10-methylene-5,6,7,8-tetrahydrofolate + 3-methyl-2-oxobutanoate + H2O = 2-dehydropantoate + (6S)-5,6,7,8-tetrahydrofolate [RHEA:11824]

Sub-pathway: beta-alanine from L-aspartate
Step 1 of 1: aspartate 1-decarboxylase (EC 4.1.1.11). Genes: panD (FK531_03075, A0A541BRY5)
  L-aspartate + H(+) = beta-alanine + CO2 [RHEA:19497]

Sub-pathway: (R)-pantothenate from (R)-pantoate and beta-alanine
Step 1 of 1: pantoate--beta-alanine ligase (AMP-forming) (EC 6.3.2.1). Genes: panC (FK531_03070, A0A541BRS9)
  (R)-pantoate + beta-alanine + ATP = (R)-pantothenate + AMP + diphosphate + H(+) [RHEA:10912]

Pathway: (R)-pantothenate biosynthesis (cofactor biosynthesis) in Rhodococcus spelaei.
